A KEGG organism pathway
Organism: Metarhizium acridum (Eukaryotes > Fungi > Ascomycetes > Sordariomycetes)
The steps and any description are KEGG's general ones. This genome's genes are matched to them by orthology.

Genes:
- RAC1 (19251893): Ras-related C3 botulinum toxin substrate 1 [K04392]
- cdc42 (19249378): cell division control protein 42 [K04393]
- TOR1 (19245862): serine/threonine-protein kinase mTOR [K07203; EC 2.7.11.1]

The pathway described above: Integrin signaling - Metarhizium acridum
KEGG pathway maw04518
